One subsystem of Gut microbiome atlas model msp_0756, a genome-scale metabolic model of unclassified Blautia (metagenomic species pangenome msp_0756): 9 reactions.
The model file names no subsystems; reactions are grouped by the subsystem or pathway that their identifiers have in BiGG, VMH, KEGG or MetaCyc, so a group may be only a fragment of its pathway.

reaction | equation | compartment | EC | gene rule | PMID
1,2-Dichloroethane halidohydrolase | H2O + Dutch liquid <-> H+ + Cl- + 2-Chloroethanol | cytosol | 3.8.1.5 | - | -
trans-1,3-Dichloropropene chlorohydrolase | H2O + trans-1,3-Dichloropropene <-> H+ + Cl- + trans-3-Chloro-2-propene-1-ol | cytosol | 3.8.1.5 | - | -
cis-1,3-Dichloropropene chlorohydrolase | H2O + cis-1,3-Dichloropropene <-> H+ + Cl- + cis-3-Chloro-2-propene-1-ol | cytosol | 3.8.1.5 | - | -
cis-3-Chloro-2-propene-1-ol:NAD+ oxidoreductase | NAD + cis-3-Chloro-2-propene-1-ol <-> NADH + H+ + cis-3-Chloroallyl aldehyde | cytosol | 1.1.1.1 | - | -
rxn06890 | H2O + cis-3-Chloroallyl aldehyde -> 3 H+ + cis-3-Chloroacrylic acid | cytosol | 1.2.1.3 | - | -
trans-3-Chloro-2-propene-1-ol:NAD+ oxidoreductase | NAD + trans-3-Chloro-2-propene-1-ol <-> NADH + H+ + 3-Chloroallyl aldehyde | cytosol | 1.1.1.1 | - | -
rxn03552 | H2O + 3-Chloroallyl aldehyde -> 3 H+ + trans-3-Chloroacrylic acid | cytosol | 1.2.1.3 | - | -
Chloroacetaldehyde:NAD+ oxidoreductase | H2O + NAD + 2-Chloroethanal -> NADH + 2 H+ + Chloroacetic acid | cytosol | 1.2.1.3 | - | -
rxn06926 | H2O + ATP + H+ + Ethyne + Reducedferredoxin <-> ADP + Phosphate + Ethylene + Oxidizedferredoxin | cytosol | 1.18.6.1 | - | -

Subsystem: Chloroalkane and chloroalkene degradation